UMP biosynthesis via salvage pathway in Capnocytophaga ochracea DSM 7271

Class: Pyrimidine metabolism. Proteins placed by automatic annotation (unreviewed entries).

Sub-pathway: UMP from uridine
Step 1 of 1: uridine/cytidine kinase (EC 2.7.1.48). Genes: Coch_2005 (C7M9G5)
  uridine + ATP = UMP + ADP + H(+) [RHEA:16825]
  cytidine + ATP = CMP + ADP + H(+) [RHEA:24674]
